Carbon fixation pathways in prokaryotes - Ancylobacter polymorphus
KEGG pathway apol00720
Organism: Ancylobacter polymorphus (Prokaryotes > Bacteria > Alphaproteobacteria > Ancylobacter)
The steps and any description are KEGG's general ones. This genome's genes are matched to them by orthology.
Class: Metabolism > Energy metabolism

Carbon fixation is an important pathway for autotrophs living in various environments. Plants and cyanobacteria fix CO2 as organic compounds using solar energy mainly by the reductive pentose phosphate cycle (also called Calvin cycle, Calvin-Benson cycle, or Calvin-Benson-Bassham cycle). There are, at least, five additional carbon fixation pathways known to exist in autotrophic bacteria and archaea, which differ in reducing compounds, energy source, and oxygen sensitivity of enzymes. (i) The reductive citric acid cycle (Arnon-Buchanan cycle) is found in microaerophiles and anaerobes, such as green sulfur bacteria. In one complete turn of this cycle, four molecules of CO2 are fixed by the enzymes that are sensitive to oxygen, resulting in the production of one molecule of oxaloacetate, which is itself an intermediate of the cycle. (ii) The reductive acetyl-CoA pathway (Wood-Ljungdahl pathway) is found in strictly anaerobic bacteria and archaea (Proteobacteria, Planctomycetes, Spirochaetes, and Euryarchaeota), some of which are methane-forming. A bifunctional enzyme, carbon monoxide dehydrogenase/acetyl-CoA synthase, catalyzes the reactions from CO2 to CO and from CO2 to a methyl group, and then to generate acetyl-CoA. (iii) The 3-hydroxypropionate bicycle is found in some green non-sulphur bacteria of the family Chloroflexaceae. In one complete turn of this bicycle, three molecules of bicarbonate are converted into one molecule of pyruvate. In addition, this bicycle provides the secondary benefit of useful intermediates for biosynthesis: acetyl-CoA, glyoxylate, and succinyl-CoA. (iv) The hydroxypropionate-hydroxybutyrate cycle is found in aerobic Crenarchaeota, Acidianus, Metallosphaera, and Sulfolobales. Some of the intermediates and the carboxylation reactions are the same as in the 3-hydroxypropionate bicycle. One complete turn of this cycle generates two molecules of acetyl-CoA, one of which is reutilized in the the cycle and the other is removed for cell material biosynthesis. (v) The dicarboxylate-hydroxybutyrate cycle was named after its intermediates: succinate (a kind of dicarboxylate) and hydroxybutyrate. This cycle has been found only in Ignicoccus hospitals, a strictly anaerobic hyperthermophilic archaea. Recent genome study suggests that this cycle may exist in Desulfurococcales (to which Ignicoccus belongs) and Thermoproteales (a taxon close to the origin of archaea). The first half of the cycle, from acetyl-CoA to succinate-CoA, corresponds to the reductive citric acid cycle and the latter half of the cycle, from succinate-CoA to two molecules of acetyl-CoA, corresponds to the hydroxypropionate-hydroxybutyrate cycle.

## Phosphate acetyltransferase-acetate kinase pathway, acetyl-CoA => acetate (module M00579, complete in this genome)
1. Acetyl-CoA <=> Acetyl phosphate. Acetyl-CoA + Orthophosphate <=> CoA + Acetyl phosphate (R00230, EC 2.3.1.8). Catalysed by phosphate acetyltransferase: K9D25_13810.
2. Acetyl phosphate <=> Acetate. ATP + Acetate <=> ADP + Acetyl phosphate (R00315, EC 2.7.2.1). Catalysed by acetate kinase: K9D25_13805.

## Reductive citrate cycle (Arnon-Buchanan cycle) (module M00173, partly present)
1. Acetyl-CoA => Pyruvate. Reaction R01196 or R10866. No gene is listed for this step.
2. Pyruvate => Phosphoenolpyruvate. ATP + Pyruvate + Orthophosphate <=> AMP + Phosphoenolpyruvate + Diphosphate (R00206, EC 2.7.9.1). Catalysed by pyruvate, orthophosphate dikinase: ppdK (K9D25_04800).
3. Phosphoenolpyruvate => Oxaloacetate. Orthophosphate + Oxaloacetate <=> H2O + Phosphoenolpyruvate + CO2 (R00345, EC 4.1.1.31). Catalysed by phosphoenolpyruvate carboxylase: ppc (K9D25_12865).
* Alternative to steps 2-3: Pyruvate => Oxaloacetate. ATP + Pyruvate + HCO3- <=> ADP + Orthophosphate + Oxaloacetate (R00344, EC 6.4.1.1). Catalysed by pyruvate carboxylase: pyc (K9D25_22195).
4. Oxaloacetate => (S)-Malate. (S)-Malate + NAD+ <=> Oxaloacetate + NADH + H+ (R00342, EC 1.1.1.37). Catalysed by malate dehydrogenase: mdh (K9D25_08040).
5. (S)-Malate <=> Fumarate. (S)-Malate <=> Fumarate + H2O (R01082, EC 4.2.1.2). Catalysed by fumarate hydratase, class II: fumC (K9D25_09435).
6. Fumarate <=> Succinate. Quinone + Succinate <=> Hydroquinone + Fumarate (R02164, EC 1.3.5.1). Catalysed by succinate dehydrogenase flavoprotein subunit: sdhA (K9D25_07950); succinate dehydrogenase iron-sulfur subunit: K9D25_07955; succinate dehydrogenase cytochrome b subunit: sdhC (K9D25_07940); succinate dehydrogenase membrane anchor subunit: sdhD (K9D25_07945).
7. Succinate => Succinyl-CoA. ATP + Succinate + CoA <=> ADP + Orthophosphate + Succinyl-CoA (R00405, EC 6.2.1.5). Catalysed by succinyl-CoA synthetase alpha subunit: sucD (K9D25_10260); succinyl-CoA synthetase beta subunit: sucC (K9D25_10265).
8. Succinyl-CoA => 2-Oxoglutarate. Reaction R01197. No gene is listed for this step.
9. 2-Oxoglutarate => Isocitrate. Isocitrate + NADP+ <=> 2-Oxoglutarate + CO2 + NADPH + H+ (R00267, EC 1.1.1.42). Catalysed by isocitrate dehydrogenase: K9D25_13890.
10. Isocitrate => cis-Aconitate. Isocitrate <=> cis-Aconitate + H2O (R01900, EC 4.2.1.3). Catalysed by aconitate hydratase: acnA (K9D25_07220).
11. cis-Aconitate => Citrate. Citrate <=> cis-Aconitate + H2O (R01325, EC 4.2.1.3). Catalysed by aconitate hydratase: acnA.
12. Citrate => (3S)-Citryl-CoA. Reaction R01322. No gene is listed for this step.
13. (3S)-Citryl-CoA => Oxaloacetate + Acetyl-CoA. Reaction R00354. No gene is listed for this step.

## Further reactions
* Acetyl-CoA => Malonyl-CoA. ATP + Acetyl-CoA + HCO3- <=> ADP + Orthophosphate + Malonyl-CoA (R00742, EC 6.4.1.2). Catalysed by acetyl-CoA carboxylase, biotin carboxylase subunit: accC (K9D25_18275); acetyl-CoA carboxylase carboxyl transferase subunit alpha: K9D25_10690; acetyl-CoA carboxylase carboxyl transferase subunit beta: accD (K9D25_05175); acetyl-CoA carboxylase biotin carboxyl carrier protein: accB (K9D25_18270).
* (S)-Methylmalonyl-CoA => (R)-Methylmalonyl-CoA. (R)-Methylmalonyl-CoA <=> (S)-Methylmalonyl-CoA (R02765, EC 5.1.99.1). Catalysed by methylmalonyl-CoA/ethylmalonyl-CoA epimerase: mce (K9D25_14935).
* (R)-Methylmalonyl-CoA <=> Succinyl-CoA (R00833, EC 5.4.99.2). Catalysed by methylmalonyl-CoA mutase: K9D25_00560, scpA (K9D25_00570).
* 2-Methylfumaryl-CoA <=> 3-Methylfumaryl-CoA (R09283, EC 5.4.1.3). Catalysed by 2-methylfumaryl-CoA isomerase: K9D25_22035.
* 3-Methylfumaryl-CoA => (3S)-Citramalyl-CoA. 3-Methylfumaryl-CoA + H2O <=> (3S)-Citramalyl-CoA (R09282, EC 4.2.1.153). Catalysed by 3-methylfumaryl-CoA hydratase: K9D25_21915.
* Acetoacetyl-CoA => Acetyl-CoA. 2 Acetyl-CoA <=> CoA + Acetoacetyl-CoA (R00238, EC 2.3.1.9). Catalysed by acetyl-CoA C-acetyltransferase: K9D25_00330, K9D25_10930, K9D25_21950.
* Formate + Tetrahydrofolate => 10-Formyltetrahydrofolate. Tetrahydrofolate + Formate + ATP <=> ADP + Orthophosphate + 10-Formyltetrahydrofolate (R00943, EC 6.3.4.3). Catalysed by formate--tetrahydrofolate ligase: K9D25_14270.
* 10-Formyltetrahydrofolate => 5,10-Methenyltetrahydrofolate. 5,10-Methenyltetrahydrofolate + H2O <=> 10-Formyltetrahydrofolate + H+ (R01655, EC 3.5.4.9). Catalysed by methylenetetrahydrofolate dehydrogenase (NADP+) / methenyltetrahydrofolate cyclohydrolase: folD (K9D25_00505).
* 5,10-Methenyltetrahydrofolate => 5,10-Methylenetetrahydrofolate. 5,10-Methylenetetrahydrofolate + NADP+ <=> 5,10-Methenyltetrahydrofolate + NADPH (R01220, EC 1.5.1.5). Catalysed by methylenetetrahydrofolate dehydrogenase (NADP+) / methenyltetrahydrofolate cyclohydrolase: folD.
* 5,10-Methylenetetrahydrofolate => 5-Methyltetrahydrofolate. 5-Methyltetrahydrofolate + NAD+ <=> 5,10-Methylenetetrahydrofolate + NADH + H+ (R07168, EC 1.5.1.54). Catalysed by methylenetetrahydrofolate reductase (NADH): metF (K9D25_13295).
* Acetate => Acetyl-CoA. ATP + Acetate + CoA <=> AMP + Diphosphate + Acetyl-CoA (R00235, EC 6.2.1.1). Catalysed by acetyl-CoA synthetase: acs (K9D25_10595).

## Modules complete in this genome
* Phosphate acetyltransferase-acetate kinase pathway, acetyl-CoA => acetate (M00579)
